Siroheme biosynthesis in Edaphobacter aggregans

Class: Porphyrin-containing compound metabolism. Proteins placed by automatic annotation (unreviewed entries).

Sub-pathway: sirohydrochlorin from precorrin-2
Step 1 of 1: precorrin-2 dehydrogenase (EC 1.3.1.76). Genes: EDE15_0712 (A0A3R9NV09)
  precorrin-2 + NAD(+) = sirohydrochlorin + NADH + 2 H(+) [RHEA:15613]
